Organism: Rhodopseudomonas faecalis. Proteins placed by automatic annotation (unreviewed entries).

Sub-pathway: 1-deoxy-D-xylulose 5-phosphate from D-glyceraldehyde 3-phosphate and pyruvate
Step 1 of 1: 1-deoxy-D-xylulose-5-phosphate synthase (EC 2.2.1.7). Genes: dxs (BJ122_11010, A0A318TD48)
  D-glyceraldehyde 3-phosphate + pyruvate + H(+) = 1-deoxy-D-xylulose 5-phosphate + CO2 [RHEA:12605]

Pathway: 1-deoxy-D-xylulose 5-phosphate biosynthesis (metabolic intermediate biosynthesis) in Rhodopseudomonas faecalis.
